Ligand: ENSOARG00020019944
Organism: Ovis aries

Receptors in cell-cell communication lists:
IL17RA: listed by ConnectomeDB2025; inferred from the human pair; PMID 18684971
IL17RC: listed by ConnectomeDB2025; inferred from the human pair; PMID 18684971